Pathway: C5-Branched dibasic acid metabolism - Brevundimonas diminuta
KEGG pathway bdm00660
Organism: Brevundimonas diminuta (Prokaryotes > Bacteria > Alphaproteobacteria > Brevundimonas)
Derived from the reference map by orthology, which does not show that the pathway is active here.
Class: Metabolism > Carbohydrate metabolism

Isoleucine biosynthesis, pyruvate => 2-oxobutanoate (module M00535, partly present):
1. Pyruvate => (R)-2-Methylmalate. Reaction R07399. No gene is listed for this step.
2. (R)-2-Methylmalate <=> 2-Methylmaleate. (R)-2-Methylmalate <=> 2-Methylmaleate + H2O (R03896, EC 4.2.1.35). Catalysed by 3-isopropylmalate/(R)-2-methylmalate dehydratase large subunit: leuC (EQG53_04875); 3-isopropylmalate/(R)-2-methylmalate dehydratase small subunit: leuD (EQG53_04870).
3. 2-Methylmaleate <=> D-erythro-3-Methylmalate. 2-Methylmaleate + H2O <=> D-erythro-3-Methylmalate (R03898, EC 4.2.1.35). Catalysed by 3-isopropylmalate/(R)-2-methylmalate dehydratase large subunit: leuC; 3-isopropylmalate/(R)-2-methylmalate dehydratase small subunit: leuD.
4. D-erythro-3-Methylmalate <=> 2-Oxobutanoate. 2-Oxobutanoate + CO2 + NADH + H+ <=> D-erythro-3-Methylmalate + NAD+ (R00994, EC 1.1.1.85). Catalysed by 3-isopropylmalate dehydrogenase: leuB (EQG53_04865), leuB (EQG53_15520).

Further reactions:
Pyruvate => (S)-2-Acetolactate. (S)-2-Acetolactate + CO2 <=> 2 Pyruvate (R00226, EC 2.2.1.6). Catalysed by acetolactate synthase I/II/III large subunit: EQG53_04895, EQG53_01475; acetolactate synthase II small subunit: EQG53_04890.
Itaconate <=> Itaconyl-CoA. ATP + Itaconate + CoA <=> ADP + Orthophosphate + Itaconyl-CoA (R02404, EC 6.2.1.5). Catalysed by succinyl-CoA synthetase alpha subunit: sucD (EQG53_03405); succinyl-CoA synthetase beta subunit: EQG53_03410.
Itaconyl-CoA <=> Itaconate. Succinyl-CoA + Itaconate <=> Succinate + Itaconyl-CoA (R02407, EC 2.8.3.-). Catalysed by itaconate CoA-transferase: EQG53_06050.
